Pathway: Sulfur relay system - Enterobacter intestinihominis
KEGG pathway eit04122
Organism: Enterobacter intestinihominis (Prokaryotes > Bacteria > Enterobacteria > Enterobacter)
Derived from the reference map by orthology, which does not show that the pathway is active here.
Only part of this genome's gene assignments is listed here.
Class: Genetic Information Processing > Folding, sorting and degradation

Ubiquitin and ubiquitin-like proteins (Ubls) are signalling messengers that control many cellular functions, such as cell proliferation, apoptosis, and DNA repair. It is suggested that Ub-protein modification evolved from prokaryotic sulfurtransfer systems. Molybdenum cofactor (Moco) and thiamin are sulfur-containing cofactors whose biosynthesis includes a key sulfur transfer step that uses unique sulfur carrier proteins, MoaD and ThiS. Ubiquitin, MoaD, and ThiS are all structurally related proteins whose C-termini are activated through adenylation by homologous E1-like enzymes. s2T biosynthesis may share similar chemistry with Moco and thiamin synthesis. In Saccharomyces cerevisiae, Urm1 and Uba4 function as part of a ubl protein conjugation system, though they have sequence homology to bacterial sulfur-transfer enzymes and the ability to function in sulfur transfer.

Interactions and regulation (reference wiring, genes placed by orthology)
iscS activates tusA.
tusA activates tusD.
tusD activates tusC.
iscS activates moeB.
tusB activates tusC.
iscS activates thiI.
thiI binds thiF.
thiS activates thiF.

Genes
thiF (ACN6BD_01260): sulfur carrier protein ThiS adenylyltransferase [K03148; EC 2.7.7.73]
thiI (ACN6BD_04880): tRNA uracil 4-sulfurtransferase [K03151; EC 2.8.1.4]
thiS (ACN6BD_01255): sulfur carrier protein [K03154]
moaE (ACN6BD_06680): molybdopterin synthase catalytic subunit [K03635; EC 2.8.1.12]
moaC (ACN6BD_06670): cyclic pyranopterin monophosphate synthase [K03637; EC 4.6.1.17]
moaB (ACN6BD_06665): molybdopterin adenylyltransferase [K03638; EC 2.7.7.75]
moaA (ACN6BD_06660): GTP 3',8-cyclase [K03639; EC 4.1.99.22]
tusA (ACN6BD_21130): tRNA 2-thiouridine synthesizing protein A [K04085; EC 2.8.1.-]
iscS (ACN6BD_16330): cysteine desulfurase [K04487; EC 2.8.1.7]
tusD (ACN6BD_20575): tRNA 2-thiouridine synthesizing protein D [K07235; EC 2.8.1.-]
tusC (ACN6BD_20570): tRNA 2-thiouridine synthesizing protein C [K07236]
tusB (ACN6BD_20565): tRNA 2-thiouridine synthesizing protein B [K07237]
moeB (ACN6BD_06935): molybdopterin-synthase adenylyltransferase [K21029; EC 2.7.7.80]
